Organism: Mus musculus (translated from human by orthology)
Modification: phosphorylation

Substrates and sites (the sources may list a subunit or partner of the modifying enzyme):
- Becn1: Ser14 [PhosphoSite, REACH; PMID 23685627]; Ser29 [PhosphoSite]
- Dennd3: Ser554 [PhosphoSite, SIGNOR; PMID 25925668]; Ser572 [PhosphoSite, SIGNOR; PMID 25925668]
- Eno1: Ser115 [SIGNOR; PMID 27153534]; Ser282 [SIGNOR; PMID 27153534]
- Fbp1: Ser63 [SIGNOR; PMID 27153534]; Ser88 [SIGNOR; PMID 27153534]
- Hk1: Ser124 [SIGNOR; PMID 27153534]; Ser364 [SIGNOR; PMID 27153534]
- Pfkm: Ser74 [SIGNOR; PMID 27153534]; Ser762 [SIGNOR; PMID 27153534]
- Pik3c3: Ser249 [PhosphoSite]
- Rptor: Ser792 [PhosphoSite]; Ser859 [PhosphoSite]
- Sting1: Ser365 [PhosphoSite, REACH, Sparser; PMID 24119841, 29312299]

Enzyme: Ulk2
Protein name: Serine/threonine-protein kinase ULK2